Lysine biosynthesis in Catonella massiliensis
Subsystem of 2799636.3 (emmamglass/ProbioticsAndWomensHealth), a genome-scale metabolic model of Catonella massiliensis. It holds 15 reactions and 18 genes.
The model file names no subsystems; reactions are grouped by the subsystem or pathway that their identifiers have in BiGG, VMH, KEGG or MetaCyc, so a group may be only a fragment of its pathway.
The model names genes by KEGG entries, such as bprs:CK3_17560. These are probably homologs, not this organism's own genes.

reaction | equation | compartment | EC | gene rule | PMID
rxn01973_c: N-Succinyl-LL-2,6-diaminoheptanedioate amidohydrolase | N-Succinyl-L-2,6-diaminopimelate + H2O ⇌ Succinate + LL-2,6-Diaminopimelate | cytosol | 3.5.1.18 | bprs:CK3_17560 | -
rxn27789_c: DAPE | LL-2,6-Diaminopimelate ⇌ meso-2,6-Diaminopimelate | cytosol | 5.1.1.7 | bfi:CIY_28890 | -
rxn02011_c: Udp-N-Acetylmuramoyl-L-Alanyl-D-Glutamate:(L)-Meso-2,6-Diaminoheptanedioate Gamma-Ligase (Adp-Forming) | UDP-N-acetylmuramoyl-L-alanyl-D-glutamate + ATP + meso-2,6-Diaminopimelate → UDP-N-acetylmuramoyl-L-alanyl-D-gamma-glutamyl-meso-2-6-diaminopimelate + ADP + Phosphate + H+ | cytosol | 6.3.2.13 | acit:HPK19_10045 | -
rxn13914_c: UDP-N-acetylmuramoyl-L-alanyl-D-glutamyl-meso-2,6-diaminopimeloyl-D-alanyl-D-alanine synthetase | Ala-Ala + UDP-N-acetylmuramoyl-L-alanyl-D-gamma-glutamyl-meso-2-6-diaminopimelate + ATP ⇌ UDP-N-acetylmuramoyl-L-alanyl-D-glutamyl-6-carboxy-L-lysyl-D-alanyl- D-alanine + ADP + Phosphate + H+ | cytosol | 6.3.2.10, 6.3.2.15 | anr:Ana3638_15640 or dsf:UWK_01734 or halk:CUU95_12670 or slac:SKTS_14590 or hmo:HM1_1592 | -
rxn27788_c: DAP-decarboxylase | H+ + meso-2,6-Diaminopimelate → L-Lysine + CO2 | cytosol | 4.1.1.20 | anr:Ana3638_07675 or caer:CSV91_01285 | -
rxn00510_c: N6-(L-1,3-Dicarboxypropyl)-L-Lysine:Nad+ Oxidoreductase (L-Lysine-Forming) | Saccharopine + H2O + NAD ⇌ NADH + 2-Oxoglutarate + L-Lysine + H+ | cytosol | 1.5.1.7 | sri:SELR_22910 | -
rxn17384_c: 2-Aminoadipic Aminotransferase | L-2-Aminoadipate + 2-Oxoglutarate ⇌ 2-Oxoadipate + L-Glutamate | cytosol | 2.6.1.39 | pft:JBW_04219 or clj:CLJU_c29430 or kbs:EPA93_25850 or dgi:Desgi_0526 | -
rxn03086_c: Acetyl-L,L-diaminopimelate aminotransferase | N-acetyl-LL-2,6-diaminopimelate + 2-Oxoglutarate ⇌ L-2-Acetamido-6-oxopimelate + L-Glutamate | cytosol | 2.6.1.- | stea:C0679_14595 | -
rxn03087_c: N-Succinyl-L-2,6-Diaminoheptanedioate:2-Oxoglutarate Amino-Transferase | 2-Oxoglutarate + N-Succinyl-L-2,6-diaminopimelate ⇌ L-Glutamate + N-Succinyl-L-2-amino-6-oxopimelate | cytosol | 2.6.1.17 | - | -
rxn03031_c: Succinyl-Coa:2,3,4,5-Tetrahydropyridine-2,6-Dicarboxylate N-Succinyltransferase | H2O + Succinyl-CoA + tetrahydrodipicolinate ⇌ N-Succinyl-L-2-amino-6-oxopimelate + CoA | cytosol | 2.3.1.117 | - | -
rxn03030_c: Acetyl-CoA:L-2,3,4,5-tetrahydrodipicolinate N2-acetyltransferase | H2O + Acetyl-CoA + tetrahydrodipicolinate ⇌ L-2-Acetamido-6-oxopimelate + CoA | cytosol | 2.3.1.89 | - | -
rxn01991_c: meso-2,6-diaminoheptanedioate:NADP+ oxidoreductase (deaminating) | H2O + NADP + meso-2,6-Diaminopimelate ⇌ L-2-Amino-6-oxopimelate + NADPH + NH3 + H+ | cytosol | 1.4.1.16 | rgn:RGna_07830 | -
rxn01972_c: N6-Acetyl-LL-2,6-diaminoheptanedioate amidohydrolase | N-acetyl-LL-2,6-diaminopimelate + H2O ⇌ LL-2,6-Diaminopimelate + Acetate | cytosol | 3.5.1.47 | - | -
rxn27816_c: (S)-2,3,4,5-tetrahydropyridine-2,6-dicarboxylate:NAD(P)+ oxidoreductase | tetrahydrodipicolinate + NAD ⇌ Dihydrodipicolinate + NADH + H+ | cytosol | 1.3.1.26 | rgn:RGna_17295 | -
rxn27815_c: (S)-2,3,4,5-tetrahydropyridine-2,6-dicarboxylate:NAD(P)+ oxidoreductase | NADP + tetrahydrodipicolinate ⇌ NADPH + H+ + Dihydrodipicolinate | cytosol | 1.3.1.26 | rgn:RGna_17295 | -

Genes: bfi:CIY_28890, anr:Ana3638_15640, dsf:UWK_01734, halk:CUU95_12670, slac:SKTS_14590, hmo:HM1_1592, acit:HPK19_10045, bprs:CK3_17560, pft:JBW_04219, clj:CLJU_c29430, kbs:EPA93_25850, dgi:Desgi_0526, anr:Ana3638_07675, caer:CSV91_01285, sri:SELR_22910, stea:C0679_14595, rgn:RGna_17295, rgn:RGna_07830